MapMan bin: Lipid metabolism > lipid trafficking > acyl-CoA-binding protein activities > acyl-CoA-binding protein (ACBP4/5)
Species: Beta vulgaris subsp. vulgaris
Database: MapMan bin assignment (MapMan store resource 534)
Identifier: 5.7.1.2
Parent bin: Lipid metabolism > lipid trafficking > acyl-CoA-binding protein activities

Genes assigned to this bin (1):
- bv4_081270_szmh
